L-methionine biosynthesis via de novo pathway in Arenibacter nanhaiticus

Class: Amino-acid biosynthesis. Proteins placed by automatic annotation (unreviewed entries).

Sub-pathway: L-homocysteine from O-succinyl-L-homoserine
Step 1 of 1. Genes: metZ (SAMN04487911_11432, A0A1M6HIA3)
  O-succinyl-L-homoserine + hydrogen sulfide = L-homocysteine + succinate [RHEA:27826]

Sub-pathway: L-homoserine from L-aspartate
Step 1 of 3: aspartate kinase (EC 2.7.2.4). Genes: SAMN04487911_12535 (A0A1M6KD40)
  L-aspartate + ATP = 4-phospho-L-aspartate + ADP [RHEA:23776]
Step 1 of 3: aspartate kinase (EC 2.7.2.4); homoserine dehydrogenase (EC 1.1.1.3). Genes: SAMN04487911_11431 (A0A1M6HID2), SAMN04487911_13312 (A0A1M6LQ32)
  L-aspartate + ATP = 4-phospho-L-aspartate + ADP [RHEA:23776]
  L-homoserine + NAD(+) = L-aspartate 4-semialdehyde + NADH + H(+) [RHEA:15757]
  L-homoserine + NADP(+) = L-aspartate 4-semialdehyde + NADPH + H(+) [RHEA:15761]
Step 2 of 3: aspartate-semialdehyde dehydrogenase (EC 1.2.1.11). Genes: asd (SAMN04487911_10460, A0A1M6CUN4)
  L-aspartate 4-semialdehyde + phosphate + NADP(+) = 4-phospho-L-aspartate + NADPH + H(+) [RHEA:24284]

Sub-pathway: L-methionine from L-homocysteine (MetH route)
Step 1 of 1: methionine synthase (EC 2.1.1.13). Genes: SAMN04487911_11443 (A0A1M6HJH2)
  (6S)-5-methyl-5,6,7,8-tetrahydrofolate + L-homocysteine = (6S)-5,6,7,8-tetrahydrofolate + L-methionine [RHEA:11172]
